Methionine Metabolism in Dyella thiooxydans ATSB10
Subsystem of EMBL GEMs Dyella thiooxydans ATSB10, a genome-scale metabolic model of Dyella thiooxydans ATSB10. It holds 18 reactions and 15 genes.
The model file names no subsystems; reactions are grouped by the subsystem or pathway that their identifiers have in BiGG, VMH, KEGG or MetaCyc, so a group may be only a fragment of its pathway.

1. Adenosylhomocysteinase, EC 3.3.1.1
   S-Adenosyl-L-homocysteine + H2O <=> Adenosine + L-Homocysteine  (cytosol)
   Genes: WP_063672930.1

2. Cystathionine beta synthase, EC 4.2.1.22
   L-Homocysteine + L-Serine => L-Cystathionine + H2O  (cytosol)
   Genes: WP_063674022.1

3. Cystathionine g lyase, EC 4.4.1.1
   L-Cystathionine + H2O => 2-Oxobutanoate + L-Cysteine + Ammonium  (cytosol)
   Genes: WP_063674030.1

4. Metb1, EC 2.5.1.48
   L-Cysteine + O Acetyl L homoserine => Acetate + L-Cystathionine + H+  (cytosol)
   Genes: WP_063674030.1

5. O-succinylhomoserine lyase (L-cysteine), EC 2.5.1.48
   L-Cysteine + O-Succinyl-L-homoserine => L-Cystathionine + H+ + Succinate  (cytosol)
   Genes: WP_063674030.1 or WP_063674075.1

6. Methionine synthase, EC 2.1.1.13
   5-Methyltetrahydrofolate + L-Homocysteine => H+ + L-Methionine + 5,6,7,8-Tetrahydrofolate  (cytosol)
   Genes: WP_063671163.1

7. Methionine adenosyltransferase, EC 2.5.1.6
   ATP + H2O + L-Methionine => S-Adenosyl-L-methionine + Phosphate + Diphosphate  (cytosol)
   Genes: WP_063672908.1

8. Methionine g lyase, EC 4.4.1.11
   H2O + L-Methionine => 2-Oxobutanoate + Ammonium + Methanethiol  (cytosol)
   Genes: WP_063673171.1

9. Methionine oxidation (spontaneous)
   Hydrogen peroxide + L-Methionine => H2O + L-Methionine Sulfoxide  (cytosol)
   Genes: none (spontaneous)

10. L-methionine-S-oxide reductase, EC 1.8.4.14
   L-Methionine Sulfoxide + Reduced thioredoxin => H2O + L-Methionine + Oxidized thioredoxin  (cytosol)
   Genes: WP_063670213.1 or WP_063670256.1 or WP_063672008.1 or (WP_017463719.1 and WP_063670256.1) or (WP_063670256.1 and WP_063672030.1)

11. Methionine oxidation 2 (spontaneous)
   Hydrogen peroxide + L-Methionine => H2O + L-methionine-R-sulfoxide  (cytosol)
   Genes: none (spontaneous)

12. L-methionine-R-sulfoxide reductase, EC 1.8.4.14
   L-methionine-R-sulfoxide + Reduced thioredoxin => H2O + L-Methionine + Oxidized thioredoxin  (cytosol)
   Genes: WP_063672008.1 or (WP_017463719.1 and WP_063671409.1) or (WP_063671409.1 and WP_063672030.1)

13. METS, EC 2.1.1.13
   5-Methyltetrahydrofolate + L-Homocysteine => L-Methionine + 5,6,7,8-Tetrahydrofolate  (cytosol)
   Genes: WP_063671163.1

14. Homoserine O trans acetylase, EC 2.3.1.31
   Acetyl-CoA + L-Homoserine <=> Coenzyme A + O Acetyl L homoserine  (cytosol)
   Genes: WP_063670522.1 or WP_063674074.1

15. O acetylhomoserine  thiol  lyase, EC 2.5.1.49
   Hydrogen sulfide + O Acetyl L homoserine => Acetate + H+ + L-Homocysteine  (cytosol)
   Genes: WP_063674030.1

16. Homoserine O-succinyltransferase, EC 2.3.1.46
   L-Homoserine + Succinyl-CoA => Coenzyme A + O-Succinyl-L-homoserine  (cytosol)

17. O-succinylhomoserine lyase (H2S), EC 2.5.1.48
   Hydrogen sulfide + O-Succinyl-L-homoserine => H+ + L-Homocysteine + Succinate  (cytosol)
   Genes: WP_063674030.1

18. O succinylhomoserine lyase  elimination   reversible, EC 4.2.99.9
   H2O + O-Succinyl-L-homoserine => 2-Oxobutanoate + H+ + Ammonium + Succinate  (cytosol)
   Genes: WP_063674030.1

Genes: WP_063672930.1, WP_063674030.1, WP_063674022.1, WP_063670522.1, WP_063674074.1, WP_063672908.1, WP_063673171.1, WP_063671163.1, WP_063670213.1, WP_063670256.1, WP_063672008.1, WP_017463719.1, WP_063672030.1, WP_063671409.1, WP_063674075.1